Glycolysis in Chroococcidiopsis thermalis PCC 7203

Class: Carbohydrate degradation. Proteins placed by automatic annotation (unreviewed entries).

Sub-pathway: D-glyceraldehyde 3-phosphate and glycerone phosphate from D-glucose
Step 2 of 4: glucose-6-phosphate isomerase (EC 5.3.1.9). Genes: pgi (Chro_5000, K9U5L1)
  alpha-D-glucose 6-phosphate = beta-D-fructose 6-phosphate [RHEA:11816]
Step 3 of 4: 6-phosphofructokinase (EC 2.7.1.11). Genes: pfkA (Chro_2782, K9U1E1), pfkA (Chro_4407, K9U5Y2)
  beta-D-fructose 6-phosphate + ATP = beta-D-fructose 1,6-bisphosphate + ADP + H(+) [RHEA:16109]
Step 4 of 4: fructose-bisphosphate aldolase (EC 4.1.2.13). Genes: Chro_4878 (K9U595)
  beta-D-fructose 1,6-bisphosphate = D-glyceraldehyde 3-phosphate + dihydroxyacetone phosphate [RHEA:14729]

Sub-pathway: D-glyceraldehyde 3-phosphate from glycerone phosphate
Step 1 of 1: triose-phosphate isomerase (EC 5.3.1.1). Genes: tpiA (Chro_2958, K9U0R2)
  D-glyceraldehyde 3-phosphate = dihydroxyacetone phosphate [RHEA:18585]

Sub-pathway: pyruvate from D-glyceraldehyde 3-phosphate
Step 2 of 5: phosphoglycerate kinase (EC 2.7.2.3). Genes: pgk (Chro_1092, K9TUU4)
  (2R)-3-phosphoglycerate + ATP = (2R)-3-phospho-glyceroyl phosphate + ADP [RHEA:14801]
Step 3 of 5: phosphoglycerate mutase (2,3-diphosphoglycerate-dependent) (EC 5.4.2.11); phosphoglycerate mutase (2,3-diphosphoglycerate-independent) (EC 5.4.2.12). Genes: gpmI (Chro_0161, K9TS94), gpmA (Chro_2699, K9U0L4)
  (2R)-2-phosphoglycerate = (2R)-3-phosphoglycerate [RHEA:15901]
Step 4 of 5: phosphopyruvate hydratase (EC 4.2.1.11). Genes: eno (Chro_2786, K9U0A9)
  (2R)-2-phosphoglycerate = phosphoenolpyruvate + H2O [RHEA:10164]
Step 5 of 5: pyruvate kinase (EC 2.7.1.40). Genes: Chro_3205 (K9U1F7)
  pyruvate + ATP = phosphoenolpyruvate + ADP + H(+) [RHEA:18157]
